Organism: Dioscorea dumetorum
Source: MapMan bin assignment (PLAZA 5.0)

Adenylate kinase (12):
DDU002G0196, DDU556G1104, DDU491G0009, DDU689G0267, DDU739G0333, DDU463G0012, DDU320G0006, DDU430G0155, DDU879G0472, DDU879G0034, DDU556G1047, DDU852G0010

Guanylate kinase (6):
DDU005G0004 DDU059G0185 DDU273G0227 DDU394G0031 DDU801G0297 DDU893G0004

MapMan bin: Nucleotide metabolism > purines > phosphotransfers
Identifier: 6.1.4
Parent bin: Nucleotide metabolism > purines
Child terms with annotated genes: Nucleotide metabolism > purines > phosphotransfers > adenylate kinase (12); Nucleotide metabolism > purines > phosphotransfers > guanylate kinase (6)
